Phenylalanine, tyrosine and tryptophan biosynthesis - Thermobispora bispora
KEGG pathway tbi00400
Organism: Thermobispora bispora (Prokaryotes > Bacteria > Actinomycetota > Thermobispora)
Derived from the reference map by orthology, which does not show that the pathway is active here.
Class: Metabolism > Amino acid metabolism

[Tryptophan biosynthesis, chorismate => tryptophan (module M00023, complete in this genome)]
Step 1: Chorismate => Anthranilate. Chorismate + Ammonia <=> Anthranilate + Pyruvate + H2O (R00985, EC 4.1.3.27). Catalysed by anthranilate synthase: Tbis_1688. Alternatively: Chorismate + L-Glutamine <=> Anthranilate + Pyruvate + L-Glutamate (R00986, EC 4.1.3.27). Catalysed by anthranilate synthase: Tbis_1688.
Step 2: Anthranilate <=> N-(5-Phospho-D-ribosyl)anthranilate. N-(5-Phospho-D-ribosyl)anthranilate + Diphosphate <=> Anthranilate + 5-Phospho-alpha-D-ribose 1-diphosphate (R01073, EC 2.4.2.18). Catalysed by anthranilate phosphoribosyltransferase: Tbis_1298.
Step 3: N-(5-Phospho-D-ribosyl)anthranilate <=> 1-(2-Carboxyphenylamino)-1-deoxy-D-ribulose 5-phosphate (R03509, EC 5.3.1.24). Catalysed by phosphoribosyl isomerase A: Tbis_1438.
Step 4: 1-(2-Carboxyphenylamino)-1-deoxy-D-ribulose 5-phosphate <=> Indoleglycerol phosphate. 1-(2-Carboxyphenylamino)-1-deoxy-D-ribulose 5-phosphate <=> Indoleglycerol phosphate + CO2 + H2O (R03508, EC 4.1.1.48). Catalysed by indole-3-glycerol phosphate synthase: Tbis_1450.
Step 5: Indoleglycerol phosphate <=> L-Tryptophan. L-Serine + Indoleglycerol phosphate <=> L-Tryptophan + D-Glyceraldehyde 3-phosphate + H2O (R02722, EC 4.2.1.20). Catalysed by tryptophan synthase alpha chain: Tbis_1452; tryptophan synthase beta chain: Tbis_1451; tryptophan synthase beta chain: Tbis_3218.

[Shikimate pathway, phosphoenolpyruvate + erythrose-4P => chorismate (module M00022, partly present)]
Step 1: Phosphoenolpyruvate + D-Erythrose 4-phosphate => 2-Dehydro-3-deoxy-D-arabino-heptonate 7-phosphate. Phosphoenolpyruvate + D-Erythrose 4-phosphate + H2O <=> 2-Dehydro-3-deoxy-D-arabino-heptonate 7-phosphate + Orthophosphate (R01826, EC 2.5.1.54). Catalysed by 3-deoxy-7-phosphoheptulonate synthase: Tbis_1899; 3-deoxy-7-phosphoheptulonate synthase: Tbis_1328, Tbis_1424.
Step 2: 2-Dehydro-3-deoxy-D-arabino-heptonate 7-phosphate => 3-Dehydroquinate. 2-Dehydro-3-deoxy-D-arabino-heptonate 7-phosphate <=> 3-Dehydroquinate + Orthophosphate (R03083, EC 4.2.3.4). Catalysed by 3-dehydroquinate synthase: Tbis_2208.
Step 3: 3-Dehydroquinate <=> 3-Dehydroshikimate. 3-Dehydroquinate <=> 3-Dehydroshikimate + H2O (R03084, EC 4.2.1.10). Catalysed by 3-dehydroquinate dehydratase II: Tbis_2207.
Step 4: 3-Dehydroshikimate <=> Shikimate. Reaction R02413. No gene is listed for this step.
Step 5: Shikimate => Shikimate 3-phosphate. ATP + Shikimate <=> ADP + Shikimate 3-phosphate (R02412, EC 2.7.1.71). Catalysed by shikimate kinase: Tbis_2209, Tbis_2743.
Step 6: Shikimate 3-phosphate <=> 5-O-(1-Carboxyvinyl)-3-phosphoshikimate. Phosphoenolpyruvate + Shikimate 3-phosphate <=> Orthophosphate + 5-O-(1-Carboxyvinyl)-3-phosphoshikimate (R03460, EC 2.5.1.19). Catalysed by 3-phosphoshikimate 1-carboxyvinyltransferase: Tbis_2927.
Step 7: 5-O-(1-Carboxyvinyl)-3-phosphoshikimate => Chorismate. 5-O-(1-Carboxyvinyl)-3-phosphoshikimate <=> Chorismate + Orthophosphate (R01714, EC 4.2.3.5). Catalysed by chorismate synthase: Tbis_2210.

[Phenylalanine biosynthesis, chorismate => phenylpyruvate => phenylalanine (module M00024, partly present)]
Step 1: Chorismate <=> Prephenate (R01715, EC 5.4.99.5). Catalysed by chorismate mutase: Tbis_1494.
Step 2: Prephenate => Phenylpyruvate. Prephenate <=> Phenylpyruvate + H2O + CO2 (R01373, EC 4.2.1.51). Catalysed by prephenate dehydratase: Tbis_0071.
Step 3: Phenylpyruvate <=> L-Phenylalanine. L-Phenylalanine + 2-Oxoglutarate <=> Phenylpyruvate + L-Glutamate (R00694, EC 2.6.1.1, 2.6.1.9). Catalysed by aspartate aminotransferase: Tbis_0535, Tbis_2568; histidinol-phosphate aminotransferase: Tbis_0166, Tbis_1435.

[Tyrosine biosynthesis, chorismate => HPP => tyrosine (module M00025, partly present)]
Step 1: Chorismate <=> Prephenate. Reaction R01715 (Tbis_1494), as in step 1 of module M00024.
Step 2: Prephenate <=> 3-(4-Hydroxyphenyl)pyruvate. Prephenate + NAD+ <=> 3-(4-Hydroxyphenyl)pyruvate + CO2 + NADH + H+ (R01728, EC 1.3.1.12). Catalysed by prephenate dehydrogenase: Tbis_1495.
Step 3: 3-(4-Hydroxyphenyl)pyruvate <=> L-Tyrosine. L-Tyrosine + 2-Oxoglutarate <=> 3-(4-Hydroxyphenyl)pyruvate + L-Glutamate (R00734, EC 2.6.1.1, 2.6.1.9). Catalysed by aspartate aminotransferase: Tbis_0535, Tbis_2568; histidinol-phosphate aminotransferase: Tbis_0166, Tbis_1435.

[Further reactions]
L-Arogenate => L-Phenylalanine. L-Arogenate <=> L-Phenylalanine + H2O + CO2 (R00691, EC 4.2.1.51). Catalysed by prephenate dehydratase: Tbis_0071.
Indoleglycerol phosphate <=> Indole. Indoleglycerol phosphate <=> Indole + D-Glyceraldehyde 3-phosphate (R02340, EC 4.2.1.20). Catalysed by tryptophan synthase alpha chain: Tbis_1452; tryptophan synthase beta chain: Tbis_1451; tryptophan synthase beta chain: Tbis_3218.
Indole => L-Tryptophan. L-Serine + Indole <=> L-Tryptophan + H2O (R00674, EC 4.2.1.20). Catalysed by tryptophan synthase alpha chain: Tbis_1452; tryptophan synthase beta chain: Tbis_1451; tryptophan synthase beta chain: Tbis_3218.
L-Phenylalanine => L-Tyrosine. Tetrahydrobiopterin + L-Phenylalanine + Oxygen <=> Dihydrobiopterin + L-Tyrosine + H2O (R01795, EC 1.14.16.1). Catalysed by phenylalanine-4-hydroxylase: Tbis_1027.

[Modules complete in this genome]
Tryptophan biosynthesis, chorismate => tryptophan (M00023)
